Thiamine diphosphate biosynthesis in Methylobacter tundripaludum

Class: Cofactor biosynthesis. Proteins placed by automatic annotation (unreviewed entries).

Sub-pathway: thiamine phosphate from 4-amino-2-methyl-5-diphosphomethylpyrimidine and 4-methyl-5-(2-phosphoethyl)-thiazole
Step 1 of 1: thiamine phosphate synthase (EC 2.5.1.3). Genes: thiE (B0F88_10817, A0A2S6GZI5)
  2-[(2R,5Z)-2-carboxy-4-methylthiazol-5(2H)-ylidene]ethyl phosphate + 4-amino-2-methyl-5-(diphosphooxymethyl)pyrimidine + 2 H(+) = thiamine phosphate + CO2 + diphosphate [RHEA:47844]
  4-methyl-5-(2-phosphooxyethyl)-thiazole + 4-amino-2-methyl-5-(diphosphooxymethyl)pyrimidine + H(+) = thiamine phosphate + diphosphate [RHEA:22328]
  2-(2-carboxy-4-methylthiazol-5-yl)ethyl phosphate + 4-amino-2-methyl-5-(diphosphooxymethyl)pyrimidine + 2 H(+) = thiamine phosphate + CO2 + diphosphate [RHEA:47848]

Sub-pathway: thiamine diphosphate from thiamine phosphate
Step 1 of 1: thiamine-phosphate kinase (EC 2.7.4.16). Genes: thiL (B0F88_105144, A0A2S6H3G1)
  thiamine phosphate + ATP = thiamine diphosphate + ADP [RHEA:15913]

Not placed at a step:
Member: phosphomethylpyrimidine synthase (EC 4.1.99.17). Genes: thiC (B0F88_10192, A0A2S6H7V4)
  5-amino-1-(5-phospho-beta-D-ribosyl)imidazole + S-adenosyl-L-methionine = 4-amino-2-methyl-5-(phosphooxymethyl)pyrimidine + CO + 5'-deoxyadenosine + formate + L-methionine + 3 H(+) [RHEA:24840]
Member: thiazole synthase (EC 2.8.1.10). Genes: thiG (B0F88_111157, A0A2S6GU83)
  [ThiS sulfur-carrier protein]-C-terminal-Gly-aminoethanethioate + 2-iminoacetate + 1-deoxy-D-xylulose 5-phosphate = [ThiS sulfur-carrier protein]-C-terminal Gly-Gly + 2-[(2R,5Z)-2-carboxy-4-methylthiazol-5(2H)-ylidene]ethyl phosphate + 2 H2O + H(+) [RHEA:26297]
Other members. Genes: B0F88_10816 (A0A2S6GZS2), B0F88_101108 (A0A2S6H7W4)
